L-homocysteine biosynthesis in Flavobacterium rakeshii

Class: Amino-acid biosynthesis. Proteins placed by automatic annotation (unreviewed entries).

Sub-pathway: L-homocysteine from S-adenosyl-L-homocysteine
Step 1 of 1: adenosylhomocysteinase (EC 3.13.2.1). Genes: ahcY (GN157_13605, A0A6N8HG73)
  S-adenosyl-L-homocysteine + H2O = L-homocysteine + adenosine [RHEA:21708]
